Translation factors in Coprococcus comes FDAARGOS 1339

Genome GCF_016904155.1 (Clostridia); 11 of 21 orthologous groups present.

- TufA, Translation elongation factor EF-Tu, a GTPase (COG0050): I6K69_RS07610 (WP_044999124.1, 397 aa)
- Pth, Peptidyl-tRNA hydrolase (COG0193; EC 3.1.1.29): I6K69_RS14630 (WP_008371875.1, 191 aa)
  an N-acyl-L-alpha-aminoacyl-tRNA + H2O = an N-acyl-L-amino acid + a tRNA + H(+)
- PrfA, Protein chain release factor RF1 (COG0216): I6K69_RS15580 (WP_008369550.1, 358 aa)
- Efp, Translation elongation factor P (EF-P)/translation initiation factor 5A (eIF-5A) (COG0231): I6K69_RS03510 (WP_022220387.1, 185 aa)
- Tsf, Translation elongation factor EF-Ts (COG0264): I6K69_RS03140 (WP_044999250.1, 310 aa)
- InfC, Translation initiation factor IF-3 (COG0290): I6K69_RS04040 (WP_008374852.1, 164 aa)
- FusA, Translation elongation factor EF-G, a GTPase (COG0480): I6K69_RS07615 (WP_044999122.1, 705 aa), I6K69_RS07975 (WP_008373340.1, 927 aa), I6K69_RS14990 (WP_022220725.1, 691 aa)
- InfB, Translation initiation factor IF-2, a GTPase (COG0532): I6K69_RS16125 (WP_204575889.1, 875 aa)
- PrfB, Protein chain release factor PrfB (COG1186): I6K69_RS04830 (WP_117556961.1, 369 aa)
- SelB, Selenocysteine-specific translation elongation factor SelB (COG3276): I6K69_RS10340 (WP_008374225.1, 125 aa), I6K69_RS12435 (WP_008372453.1, 638 aa)
- PrfC, Peptide chain release factor RF-3 (COG4108): I6K69_RS16200 (WP_008369278.1, 530 aa)
Not found in this genome: SUI1 (COG0023), InfA (COG0361), SUI2 (COG1093), GCD2 (COG1184), eRF1 (COG1503), GCD7 (COG1601), TIF6 (COG1976), EFB1 (COG2092), TEF1 (COG5256), GCD11 (COG5257)
